L-arginine degradation via ADI pathway in Limnohabitans planktonicus II-D5

Class: Amino-acid degradation. Proteins placed by automatic annotation (unreviewed entries).

Sub-pathway: carbamoyl phosphate from L-arginine
Step 1 of 2: arginine deiminase (EC 3.5.3.6). Genes: arcA (H663_011720, A0A2T7UD80)
  L-arginine + H2O = L-citrulline + NH4(+) [RHEA:19597]
